Acetyl-CoA biosynthesis in Sphingobium algorifonticola

Class: Metabolic intermediate biosynthesis. Proteins placed by automatic annotation (unreviewed entries).

Sub-pathway: acetyl-CoA from acetate
Step 1 of 2: acetate kinase (EC 2.7.2.1). Genes: ackA (ENE74_17810, A0A437J2A0)
  acetate + ATP = acetyl phosphate + ADP [RHEA:11352]
